Sphingolipid metabolism - Streptomyces yunnanensis
KEGG pathway syun00600
Organism: Streptomyces yunnanensis (Prokaryotes > Bacteria > Actinomycetota > Streptomyces)
Genes are placed on KEGG's reference pathway by orthology. The organism may not use every step.
Class: Metabolism > Lipid metabolism

Reactions
  Palmitoyl-CoA => 3-Dehydrosphinganine. Palmitoyl-CoA + L-Serine <=> 3-Dehydrosphinganine + CoA + CO2 (R01281, EC 2.3.1.50). Catalysed by serine palmitoyltransferase: MOV08_02065.
  Digalactosylceramide => Galactosylceramide. Digalactosylceramide + H2O <=> Galactosylceramide + D-Galactose (R04019, EC 3.2.1.22). Catalysed by alpha-galactosidase: MOV08_34320.
  Gangliotriaosylceramide-II3 sulfate => Lactosylceramide sulfate. Gangliotriaosylceramide-II3 sulfate + H2O <=> Lactosylceramide sulfate + N-Acetyl-D-galactosamine (R12963, EC 3.2.1.52). Catalysed by hexosaminidase: MOV08_16955, MOV08_26000, MOV08_26665.
  GM4 => Galactosylceramide. Galactosylceramide + N-Acetylneuraminate <=> GM4 + H2O (R04018, EC 3.2.1.18). Catalysed by sialidase-1: MOV08_10270.
  Globoside => alpha-D-Galactosyl-(1->4)-beta-D-galactosyl-(1->4)-beta-D-glucosyl-(1<->1)-ceramide. alpha-D-Galactosyl-(1->4)-beta-D-galactosyl-(1->4)-beta-D-glucosyl-(1<->1)-ceramide + N-Acetyl-D-galactosamine <=> Globoside + H2O (R04184, EC 3.2.1.52). Catalysed by hexosaminidase: MOV08_16955, MOV08_26000, MOV08_26665.
  alpha-D-Galactosyl-(1->4)-beta-D-galactosyl-(1->4)-beta-D-glucosyl-(1<->1)-ceramide => Lactosylceramide. alpha-D-Galactosyl-(1->4)-beta-D-galactosyl-(1->4)-beta-D-glucosyl-(1<->1)-ceramide + H2O <=> D-Galactose + Lactosylceramide (R03618, EC 3.2.1.22). Catalysed by alpha-galactosidase: MOV08_34320.
  N-Acetyl-D-galactosaminyl-(N-acetylneuraminyl)-D-galactosyl-D-glucosylceramide => GM3. N-Acetyl-D-galactosaminyl-(N-acetylneuraminyl)-D-galactosyl-D-glucosylceramide + H2O <=> GM3 + N-Acetyl-D-galactosamine (R04586, EC 3.2.1.52). Catalysed by hexosaminidase: MOV08_16955, MOV08_26000, MOV08_26665.
  GM3 => Lactosylceramide. Lactosylceramide + N-Acetylneuraminate <=> GM3 + H2O (R03491, EC 3.2.1.18). Catalysed by sialidase-1: MOV08_10270.
  GA2 => Lactosylceramide. GA2 + H2O <=> Lactosylceramide + N-Acetyl-D-galactosamine (R03492, EC 3.2.1.52). Catalysed by hexosaminidase: MOV08_16955, MOV08_26000, MOV08_26665.

Compounds on the reference map, across all species
L-Serine; Palmitoyl-CoA; N-Acylsphingosine; Sphingosine; Ethanolamine phosphate; Sphingomyelin; Sphinganine; Sphinganine 1-phosphate; Glucosylceramide; Lactosylceramide; Psychosine; Galactosylceramide; 3-Dehydrosphinganine; Ceramide 1-phosphate; D-Glucosylsphingosine; Globoside; Lactosylceramide sulfate; Sphingosyl-phosphocholine; GM3; alpha-D-Galactosyl-(1->4)-beta-D-galactosyl-(1->4)-beta-D-glucosyl-(1<->1)-ceramide; N-Acetyl-D-galactosaminyl-(N-acetylneuraminyl)-D-galactosyl-D-glucosylceramide; D-Galactosyl-N-acetyl-D-galactosaminyl-(N-acetylneuraminyl)-D-galactosyl-D-glucosylceramide; Ceramide 2-aminoethylphosphonate; Ceramide phosphoethanolamine; Sphingosine 1-phosphate; Sulfatide; Digalactosylceramide; Digalactosylceramide sulfate; GM4; GA2; GA1; Dihydroceramide; Phytosphingosine; Phytoceramide; Gangliotriaosylceramide-II3 sulfate; Oxidized ceramide

Related pathways
  Glycine, serine and threonine metabolism
